Pathway: Propanoate metabolism - Haloplanus ruber MBLA0145
KEGG pathway hrl00640
Organism: Haloplanus ruber MBLA0145
Genes are placed on KEGG's reference pathway by orthology. The organism may not use every step.
Only part of this genome's gene assignments is listed here.
Class: Metabolism > Carbohydrate metabolism

## Reactions
* Enzyme N6-(dihydrolipoyl)lysine => Enzyme N6-(lipoyl)lysine. Enzyme N6-(dihydrolipoyl)lysine + NAD+ <=> Enzyme N6-(lipoyl)lysine + NADH + H+ (R07618, EC 1.8.1.4). Catalysed by dihydrolipoyl dehydrogenase: lpdA (ACOZ4L_08370).
* Succinate <=> Succinyl-CoA. ATP + Succinate + CoA <=> ADP + Orthophosphate + Succinyl-CoA (R00405, EC 6.2.1.5). Catalysed by succinyl-CoA synthetase alpha subunit: sucD (ACOZ4L_00010); succinyl-CoA synthetase beta subunit: sucC (ACOZ4L_00005).
